L-histidine degradation into L-glutamate in Gluconacetobacter takamatsuzukensis

Class: Amino-acid degradation. Proteins placed by automatic annotation (unreviewed entries).

Sub-pathway: N-formimidoyl-L-glutamate from L-histidine
Step 1 of 3: histidine ammonia-lyase (EC 4.3.1.3). Genes: hutH (HLH27_13690, A0A7W4KFR5)
  L-histidine = trans-urocanate + NH4(+) [RHEA:21232]
Step 2 of 3: urocanate hydratase (EC 4.2.1.49). Genes: hutU (HLH27_13685, A0A7W4KFM2)
  4-imidazolone-5-propanoate = trans-urocanate + H2O [RHEA:13101]
Step 3 of 3: imidazolonepropionase (EC 3.5.2.7). Genes: hutI (HLH27_13675, A0A7W4KFM8)
  4-imidazolone-5-propanoate + H2O = N-formimidoyl-L-glutamate [RHEA:23660]
